L-tryptophan biosynthesis in Streptomyces mobaraensis

Class: Amino-acid biosynthesis. Proteins placed by automatic annotation (unreviewed entries).

Sub-pathway: L-tryptophan from chorismate
Step 1 of 5: anthranilate synthase (EC 4.1.3.27). Genes: trpE (FRZ00_18895, A0A5N5W6X4)
  chorismate + L-glutamine = anthranilate + pyruvate + L-glutamate + H(+) [RHEA:21732]
Step 2 of 5: anthranilate phosphoribosyltransferase (EC 2.4.2.18). Genes: trpD (FRZ00_19465, A0A5N5W551)
  N-(5-phospho-beta-D-ribosyl)anthranilate + diphosphate = 5-phospho-alpha-D-ribose 1-diphosphate + anthranilate [RHEA:11768]
Step 3 of 5: phosphoribosylanthranilate isomerase (EC 5.3.1.24); 1-(5-phosphoribosyl)-5-[(5-phosphoribosylamino)methylideneamino]imidazole-4-carboxamide isomerase (EC 5.3.1.16). Genes: priA (FRZ00_18925, A0A5N5W5L3)
  N-(5-phospho-beta-D-ribosyl)anthranilate = 1-(2-carboxyphenylamino)-1-deoxy-D-ribulose 5-phosphate [RHEA:21540]
  1-(5-phospho-beta-D-ribosyl)-5-[(5-phospho-beta-D-ribosylamino)methylideneamino]imidazole-4-carboxamide = 5-[(5-phospho-1-deoxy-D-ribulos-1-ylimino)methylamino]-1-(5-phospho-beta-D-ribosyl)imidazole-4-carboxamide [RHEA:15469]
Step 4 of 5: indole-3-glycerol-phosphate synthase (EC 4.1.1.48). Genes: trpC (FRZ00_18875, A0A5N5W779)
  1-(2-carboxyphenylamino)-1-deoxy-D-ribulose 5-phosphate + H(+) = (1S,2R)-1-C-(indol-3-yl)glycerol 3-phosphate + CO2 + H2O [RHEA:23476]
Step 5 of 5: tryptophan synthase (EC 4.2.1.20). Genes: trpB (FRZ00_18870, A0A5N5W5K3), trpA (FRZ00_18865, A0A5N5W5U1)
  (1S,2R)-1-C-(indol-3-yl)glycerol 3-phosphate + L-serine = D-glyceraldehyde 3-phosphate + L-tryptophan + H2O [RHEA:10532]
